Organism: Izhakiella australiensis. Proteins placed by automatic annotation (unreviewed entries).

Sub-pathway: S-adenosyl-L-methionine from L-methionine
Step 1 of 1: methionine adenosyltransferase (EC 2.5.1.6). Genes: metK (BTJ39_12675, A0A1S8YKX8)
  L-methionine + ATP + H2O = S-adenosyl-L-methionine + phosphate + diphosphate [RHEA:21080]

Pathway: S-adenosyl-L-methionine biosynthesis (amino-acid biosynthesis) in Izhakiella australiensis.
